Pentose phosphate pathway - Robertmurraya phoenicis
KEGG pathway rpho00030
Organism: Robertmurraya phoenicis (Prokaryotes > Bacteria > Bacilli > Robertmurraya)
The steps and any description are KEGG's general ones. This genome's genes are matched to them by orthology.
Only part of this genome's gene assignments is listed here.
Class: Metabolism > Carbohydrate metabolism

Pentose phosphate pathway, oxidative phase, glucose-6P => ribulose-5P (module M00006, partly present):
Step 1: beta-D-Glucose 6-phosphate => D-Glucono-1,5-lactone 6-phosphate. Reaction R02736 or R10907.
Step 2: D-Glucono-1,5-lactone 6-phosphate => 6-Phospho-D-gluconate. Reaction R02035.
Step 3: 6-Phospho-D-gluconate => D-Ribulose 5-phosphate. 6-Phospho-D-gluconate + NADP+ <=> D-Ribulose 5-phosphate + CO2 + NADPH + H+ (R01528, EC 1.1.1.44). Catalysed by 6-phosphogluconate dehydrogenase: gnd (AA0X71_00985), gndA (AA0X71_08605), gnd (AA0X71_22400). Alternatively: 6-Phospho-D-gluconate + NAD+ <=> D-Ribulose 5-phosphate + CO2 + NADH + H+ (R10221, EC 1.1.1.343). Catalysed by 6-phosphogluconate dehydrogenase: gnd, gndA.

Further reactions:
- D-Ribulose 5-phosphate + Formaldehyde <=> D-arabino-Hex-3-ulose 6-phosphate (R05338, EC 4.1.2.43). Catalysed by 3-hexulose-6-phosphate synthase: hxlA (AA0X71_22420).
- D-Fructose 1,6-bisphosphate => D-Fructose 6-phosphate. D-Fructose 1,6-bisphosphate + H2O <=> D-Fructose 6-phosphate + Orthophosphate (R00762, EC 3.1.3.11). Catalysed by fructose-1,6-bisphosphatase II: glpX (AA0X71_01680), glpX (AA0X71_05035).
- alpha-D-Ribose 1-phosphate <=> D-Ribose 5-phosphate (R01057, EC 5.4.2.7). Catalysed by phosphopentomutase: deoB (AA0X71_08810).
- 2-Deoxy-D-ribose 1-phosphate <=> 2-Deoxy-D-ribose 5-phosphate (R02749, EC 5.4.2.7). Catalysed by phosphopentomutase: deoB.

Modules complete in this genome:
- Formaldehyde assimilation, ribulose monophosphate pathway (M00345)
